MapMan bin: Photosynthesis > photophosphorylation > photosystem II > PS-II complex > reaction center complex > component CP47/PsbB
Species: Solanum lycopersicum
Database: MapMan bin assignment (PLAZA 5.0)
Identifier: 1.1.1.2.1.3
Parent bin: Photosynthesis > photophosphorylation > photosystem II > PS-II complex > reaction center complex

Genes assigned to this bin (2):
- Solyc00g500024.1
- Solyc00g500071.1
